A KEGG organism pathway
Organism: Thermotoga petrophila RKU-10 (Prokaryotes > Bacteria > Thermotogota > Thermotoga)
Derived from the reference map by orthology, which does not show that the pathway is active here.

## Reaction sequence 1
(1) Pyruvate => (S)-2-Acetolactate. (S)-2-Acetolactate + CO2 <=> 2 Pyruvate (R00226, EC 2.2.1.6). Catalysed by acetolactate synthase I/II/III large subunit: Tnap_0328; acetolactate synthase I/III small subunit: Tnap_0329.
(2) (S)-2-Acetolactate <=> 3-Hydroxy-3-methyl-2-oxobutanoic acid (R05071, EC 1.1.1.86). Catalysed by ketol-acid reductoisomerase: Tnap_0330.
(3) 3-Hydroxy-3-methyl-2-oxobutanoic acid <=> (R)-2,3-Dihydroxy-3-methylbutanoate. (R)-2,3-Dihydroxy-3-methylbutanoate + NADP+ <=> 3-Hydroxy-3-methyl-2-oxobutanoic acid + NADPH + H+ (R04440, EC 1.1.1.86). Catalysed by ketol-acid reductoisomerase: Tnap_0330.
- Alternative to steps 2-3: (S)-2-Acetolactate => (R)-2,3-Dihydroxy-3-methylbutanoate. (R)-2,3-Dihydroxy-3-methylbutanoate + NADP+ <=> (S)-2-Acetolactate + NADPH + H+ (R04439, EC 1.1.1.86). Catalysed by ketol-acid reductoisomerase: Tnap_0330.
(4) (R)-2,3-Dihydroxy-3-methylbutanoate => 3-Methyl-2-oxobutanoic acid. (R)-2,3-Dihydroxy-3-methylbutanoate <=> 3-Methyl-2-oxobutanoic acid + H2O (R04441, EC 4.2.1.9). Catalysed by dihydroxy-acid dehydratase: Tnap_0331.
(5) 3-Methyl-2-oxobutanoic acid => L-Valine. L-Valine + 2-Oxoglutarate <=> 3-Methyl-2-oxobutanoic acid + L-Glutamate (R01214, EC 2.6.1.42). Catalysed by branched-chain amino acid aminotransferase: Tnap_0096.
(6) New starting compound: 2-Oxobutanoate => (S)-2-Aceto-2-hydroxybutanoate. Pyruvate + 2-Oxobutanoate <=> (S)-2-Aceto-2-hydroxybutanoate + CO2 (R08648, EC 2.2.1.6). Catalysed by acetolactate synthase I/II/III large subunit: Tnap_0328; acetolactate synthase I/III small subunit: Tnap_0329.
(7) (S)-2-Aceto-2-hydroxybutanoate <=> (R)-3-Hydroxy-3-methyl-2-oxopentanoate (R05069, EC 1.1.1.86). Catalysed by ketol-acid reductoisomerase: Tnap_0330.
(8) (R)-3-Hydroxy-3-methyl-2-oxopentanoate <=> (R)-2,3-Dihydroxy-3-methylpentanoate. (R)-2,3-Dihydroxy-3-methylpentanoate + NADP+ <=> (R)-3-Hydroxy-3-methyl-2-oxopentanoate + NADPH + H+ (R05068, EC 1.1.1.86). Catalysed by ketol-acid reductoisomerase: Tnap_0330.
(9) (R)-2,3-Dihydroxy-3-methylpentanoate => (S)-3-Methyl-2-oxopentanoic acid. (R)-2,3-Dihydroxy-3-methylpentanoate <=> (S)-3-Methyl-2-oxopentanoic acid + H2O (R05070, EC 4.2.1.9). Catalysed by dihydroxy-acid dehydratase: Tnap_0331.
(10) (S)-3-Methyl-2-oxopentanoic acid => L-Isoleucine. L-Isoleucine + 2-Oxoglutarate <=> (S)-3-Methyl-2-oxopentanoic acid + L-Glutamate (R02199, EC 2.6.1.42). Catalysed by branched-chain amino acid aminotransferase: Tnap_0096.

## Reaction sequence 2
(1) 3-Methyl-2-oxobutanoic acid + Acetyl-CoA => alpha-Isopropylmalate. alpha-Isopropylmalate + CoA <=> Acetyl-CoA + 3-Methyl-2-oxobutanoic acid + H2O (R01213, EC 2.3.3.13). Catalysed by 2-isopropylmalate synthase: Tnap_0332, Tnap_0333.
(2) alpha-Isopropylmalate <=> (2R,3S)-3-Isopropylmalate. alpha-Isopropylmalate <=> 2-Isopropylmaleate + H2O (R03968, EC 4.2.1.33). Catalysed by 3-isopropylmalate/(R)-2-methylmalate dehydratase large subunit: Tnap_0334, Tnap_0923; 3-isopropylmalate/(R)-2-methylmalate dehydratase small subunit: Tnap_0335, Tnap_0924. Then: (2R,3S)-3-Isopropylmalate <=> 2-Isopropylmaleate + H2O (R04001, EC 4.2.1.33). Catalysed by 3-isopropylmalate/(R)-2-methylmalate dehydratase large subunit: Tnap_0334, Tnap_0923; 3-isopropylmalate/(R)-2-methylmalate dehydratase small subunit: Tnap_0335, Tnap_0924.
(3) (2R,3S)-3-Isopropylmalate => 4-Methyl-2-oxopentanoate. (2R,3S)-3-Isopropylmalate + NAD+ <=> (2S)-2-Isopropyl-3-oxosuccinate + NADH + H+ (R04426, EC 1.1.1.85). Catalysed by 3-isopropylmalate dehydrogenase: Tnap_0336. Then: 4-Methyl-2-oxopentanoate + CO2 <=> (2S)-2-Isopropyl-3-oxosuccinate (R01652). Non-enzymatic.

## Reaction sequence 3 (genes listed for only part of it)
(1) Pyruvate => (R)-2-Methylmalate. Reaction R07399. No gene is listed for this step.
(2) (R)-2-Methylmalate => 2-Methylmaleate. (R)-2-Methylmalate <=> 2-Methylmaleate + H2O (R03896, EC 4.2.1.35). Catalysed by 3-isopropylmalate/(R)-2-methylmalate dehydratase large subunit: Tnap_0334, Tnap_0923; 3-isopropylmalate/(R)-2-methylmalate dehydratase small subunit: Tnap_0335, Tnap_0924.
(3) 2-Methylmaleate => D-erythro-3-Methylmalate. 2-Methylmaleate + H2O <=> D-erythro-3-Methylmalate (R03898, EC 4.2.1.35). Catalysed by 3-isopropylmalate/(R)-2-methylmalate dehydratase large subunit: Tnap_0334, Tnap_0923; 3-isopropylmalate/(R)-2-methylmalate dehydratase small subunit: Tnap_0335, Tnap_0924.
(4) D-erythro-3-Methylmalate => 2-Oxobutanoate. 2-Oxobutanoate + CO2 + NADH + H+ <=> D-erythro-3-Methylmalate + NAD+ (R00994, EC 1.1.1.85). Catalysed by 3-isopropylmalate dehydrogenase: Tnap_0336.

## Further reactions
- L-Threonine => 2-Oxobutanoate. L-Threonine <=> 2-Oxobutanoate + Ammonia (R00996, EC 4.3.1.19). Catalysed by threonine dehydratase: Tnap_0991.
- L-Leucine <=> 4-Methyl-2-oxopentanoate. L-Leucine + 2-Oxoglutarate <=> 4-Methyl-2-oxopentanoate + L-Glutamate (R01090, EC 2.6.1.42). Catalysed by branched-chain amino acid aminotransferase: Tnap_0096.

The pathway described above: Valine, leucine and isoleucine biosynthesis - Thermotoga petrophila RKU-10
KEGG pathway tnp00290
Class: Metabolism > Amino acid metabolism

## Modules complete in this genome
- Valine/isoleucine biosynthesis, pyruvate => valine / 2-oxobutanoate => isoleucine (M00019)
- Isoleucine biosynthesis, threonine => 2-oxobutanoate => isoleucine (M00570)
- Leucine biosynthesis, 2-oxoisovalerate => 2-oxoisocaproate (M00432)
